Organism: Mucilaginibacter ginkgonis. Proteins placed by automatic annotation (unreviewed entries).

Other members. Genes: GO620_007795 (A0A6I4HY95)

Pathway: purine nucleoside salvage (purine metabolism) in Mucilaginibacter ginkgonis.
